Purine nucleoside salvage in Petrimonas mucosa

Class: Purine metabolism. Proteins placed by automatic annotation (unreviewed entries).

Other members. Genes: punA (ING2E5A_1026, A0A1G4G5Q6)
